Carbohydrates and related molecules in Anoxybacillus amylolyticus DSM 15939
Subsystem of EMBL GEMs Anoxybacillus amylolyticus DSM 15939, a genome-scale metabolic model of Anoxybacillus amylolyticus DSM 15939. It holds 9 reactions and 8 genes.
The model file names no subsystems; reactions are grouped by the subsystem or pathway that their identifiers have in BiGG, VMH, KEGG or MetaCyc, so a group may be only a fragment of its pathway.

reaction | equation | compartment | EC | gene rule | PMID
ALDD3: Aldehyde dehydrogenase  propanal  NAD | H2O + Nicotinamide adenine dinucleotide + Propanal -> 2 H+ + Nicotinamide adenine dinucleotide - reduced + Propionate (n-C3:0) | cytosol | - | WP_066324404.1 | -
ARABRr: Arabinose reductase | L-Arabinose + H+ + Nicotinamide adenine dinucleotide phosphate - reduced <-> Nicotinamide adenine dinucleotide phosphate + L Arabinitol | cytosol | 1.1.1.2, 1.1.1.21 | WP_066323103.1 | -
FORAMD | H2O + Formamide -> Formate + Ammonium | cytosol | 3.5.1.49 | - | -
GLXCBL: Glyoxalate carboligase | 2 Glyoxylate + H+ -> CO2 + 2 Hydroxy 3 oxopropanoate | cytosol | 4.1.1.47 | - | -
HOXPRx: 2 hydroxy 3 oxopropionate reductase  NAD | (R)-Glycerate + Nicotinamide adenine dinucleotide <-> H+ + Nicotinamide adenine dinucleotide - reduced + 2 Hydroxy 3 oxopropanoate | cytosol | 1.1.1, 1.1.1.60 | WP_066323415.1 | -
GNKr: Gluconokinase | ATP + D Gluconate -> 6-Phospho-D-gluconate + ADP + H+ | cytosol | 2.7.1.12 | WP_066325265.1 | -
INSCR: Inositol catabolic reactions  lumped | ATP + 2-Inosose -> ADP + Dihydroxyacetone phosphate + 2 H+ + Malonate semialdehyde | cytosol | - | - | -
MLTG6: Maltodextrin glucosidase  dextrin | 2 H2O + Dextrin -> 2 D-Glucose | cytosol | - | WP_066324181.1 | -
SUCD5_BS: Succinate dehydrogenase | Flavin adenine dinucleotide reduced [cytosol] + 2 H+ [extracellular space] + Menaquinone 7 [cytosol] -> Flavin adenine dinucleotide oxidized [cytosol] + 2 H+ [cytosol] + Menaquinol 7 [cytosol] | several | - | WP_066326583.1 and WP_066326585.1 and WP_066326586.1 | -